A KEGG organism pathway
Organism: Ralstonia insidiosa (Prokaryotes > Bacteria > Betaproteobacteria > Ralstonia)
Genes are placed on KEGG's reference pathway by orthology. The organism may not use every step.

Reaction sequence 1
1) Nitrate <=> Nitrite. Nitrite + Acceptor + H2O <=> Nitrate + Reduced acceptor (R00798, EC 1.7.99.-). Catalysed by assimilatory nitrate reductase catalytic subunit: ACS15_4071.
2) Nitrite => Ammonia. Ammonia + 3 NAD+ + 2 H2O <=> Nitrite + 3 NADH + 3 H+ (R00787, EC 1.7.1.15, 1.7.1.4). Catalysed by nitrite reductase (NADH) large subunit: nirB (ACS15_4068); nitrite reductase (NADH) small subunit: nirD (ACS15_4069); nitrite reductase [NAD(P)H] large subunit: ACS15_4070. Alternatively: Ammonia + 3 NADP+ + 2 H2O <=> Nitrite + 3 NADPH + 3 H+ (R00789, EC 1.7.1.4). Catalysed by nitrite reductase [NAD(P)H] large subunit: ACS15_4070.

Further reactions
* L-Glutamate <=> Ammonia. L-Glutamate + NAD+ + H2O <=> 2-Oxoglutarate + Ammonia + NADH + H+ (R00243, EC 1.4.1.2, 1.4.1.3). Catalysed by glutamate dehydrogenase (NAD(P)+): ACS15_0483; glutamate dehydrogenase: ACS15_5236.
* L-Glutamate <=> Ammonia. L-Glutamate + NADP+ + H2O <=> 2-Oxoglutarate + Ammonia + NADPH + H+ (R00248, EC 1.4.1.13, 1.4.1.3). Catalysed by glutamate dehydrogenase (NAD(P)+): ACS15_0483; glutamate synthase (NADPH) large chain: ACS15_3325; glutamate synthase (NADPH) small chain: gltD (ACS15_3324).
* L-Glutamine => L-Glutamate. 2 L-Glutamate + NADP+ <=> L-Glutamine + 2-Oxoglutarate + NADPH + H+ (R00114, EC 1.4.1.13). Catalysed by glutamate synthase (NADPH) large chain: ACS15_3325; glutamate synthase (NADPH) small chain: gltD.
* CO2 => HCO3-. HCO3- + H+ <=> CO2 + H2O (R10092, EC 4.2.1.1). Catalysed by carbonic anhydrase: ACS15_0197, cynT (ACS15_4810); carbonic anhydrase: ACS15_3328.
* HCO3- + Cyanate => Carbamate. Cyanate + H+ + HCO3- <=> CO2 + Carbamate (R03546, EC 4.2.1.104). Catalysed by cyanate lyase: ACS15_5368.
* 2-Nitropropane => Nitrite. Ethylnitronate + Oxygen + Reduced FMN <=> Acetaldehyde + Nitrite + FMN + H2O (R00025, EC 1.13.12.16). Catalysed by nitronate monooxygenase: ACS15_0161, ACS15_3782, ACS15_5173, ACS15_5191.

Other genes on the map
* ACS15_4067: lacY proton/sugar symporter family protein [K02575]
* ACS15_0345: NMT1-like family protein [K15576]
* ntrB (ACS15_0344): nitrate ABC transporter, permease protein [K15577]

Name of this pathway: Nitrogen metabolism - Ralstonia insidiosa
KEGG pathway rin00910
Class: Metabolism > Energy metabolism

The biological process of the nitrogen cycle is a complex interplay among different microorganisms catalyzing different reactions, where nitrogen is found in various oxidation states ranging from +5 in nitrate to -3 in ammonia. The core nitrogen cycle involves four reduction pathways and two oxidation pathways. Nitrogen fixation is the process of reducing atmospheric molecular nitrogen to ammonia, a biologically useful reduced form incorporated into amino acids and other vital compounds. The ability of fixing atmospheric nitrogen by the nitrogenase enzyme complex is present in restricted prokaryotes (diazotrophs). The other reduction pathways are assimilatory nitrate reduction and dissimilatory nitrate reduction both for conversion to ammonia, and denitrification. Denitrification is a respiration in which nitrate or nitrite is reduced as a terminal electron acceptor under low oxygen or anoxic conditions, producing gaseous nitrogen compounds (N2, NO and N2O) to the atmosphere. The two oxidation pathways are nitrification and anaerobic ammonium oxidation (anammox). Nitrification is the oxidation of ammonia (NH3) with oxygen into nitrite followed by the oxidation of nitrite into nitrate. The first step is performed by ammonia-oxidizing microorganisms (e.g., Nitrosomonas and Nitrosococcus) and the second step by nitrite-oxidizing microorganisms (e.g., Nitrobacter). Anammox is a biochemical process of oxidizing ammonium (NH4+) into dinitrogen gas (N2) using nitrite as an electron acceptor. It occurs in the anammoxosome, a membrane bound compartment inside the cytoplasm, of anammox bacteria (e.g., Planctomycetes).
